Pathway: Polyketide sugar unit biosynthesis - Weissella diestrammenae
KEGG pathway wdi00523
Organism: Weissella diestrammenae (Prokaryotes > Bacteria > Bacilli > Weissella)
Projected from a reference pathway through KEGG orthologs, so not all of it need apply to this organism.
Class: Metabolism > Metabolism of terpenoids and polyketides

dTDP-L-Rha biosynthesis, Glc-1P => dTDP-L-Rha (module M00793, partly present)
Step 1: D-Glucose 1-phosphate => dTDP-glucose. dTTP + D-Glucose 1-phosphate <=> Diphosphate + dTDP-glucose (R02328, EC 2.7.7.24). Catalysed by glucose-1-phosphate thymidylyltransferase: rfbA (H9L19_07435).
Step 2: dTDP-glucose => dTDP-4-oxo-6-deoxy-D-glucose. dTDP-glucose <=> dTDP-4-oxo-6-deoxy-D-glucose + H2O (R06513, EC 4.2.1.46). Catalysed by dTDP-glucose 4,6-dehydratase: rfbB (H9L19_07460).
Step 3: dTDP-4-oxo-6-deoxy-D-glucose <=> dTDP-4-dehydro-beta-L-rhamnose (R06514, EC 5.1.3.13). Catalysed by dTDP-4-dehydrorhamnose 3,5-epimerase: rfbC (H9L19_07470).
Step 4: dTDP-4-dehydro-beta-L-rhamnose => dTDP-L-rhamnose. Reaction R02777. No gene is listed for this step.

Further reactions
  dTDP-4-oxo-6-deoxy-D-glucose => dTDP-3,4-dioxo-2,6-dideoxy-D-glucose. dTDP-4-oxo-6-deoxy-D-glucose <=> dTDP-3,4-dioxo-2,6-dideoxy-D-glucose + H2O (R05518, EC 4.2.1.159). Catalysed by dTDP-4-dehydro-6-deoxy-alpha-D-glucopyranose 2,3-dehydratase: H9L19_07475.

Compounds on the reference map, across all species
D-Glucose 1-phosphate; dTDP-4-dehydro-beta-L-rhamnose; dTDP-glucose; dTDP-6-deoxy-beta-L-talose; dTDP-L-rhamnose; dTDP-4-amino-4,6-dideoxy-D-glucose; dTDP-D-glucuronate; dTDP-3,4-dioxo-2,6-dideoxy-D-glucose; dTDP-D-fucose; dTDP-4-dimethylamino-4,6-dideoxy-5-C-methyl-D-allose; dTDP-4-oxo-5-C-methyl-L-rhamnose; dTDP-4-amino-4,6-dideoxy-5-C-methyl-D-allose; dTDP-4-oxo-6-deoxy-D-glucose; dTDP-3-oxo-6-deoxy-D-glucose; dTDP-3-oxo-4,6-dideoxy-D-glucose; dTDP-3-amino-3,4,6-trideoxy-D-glucose; dTDP-D-desosamine; dTDP-6-deoxy-D-allose; dTDP-3-methyl-4-oxo-2,6-dideoxy-L-allose; dTDP-L-mycarose; Maltol; dTDP-L-megosamine; dTDP-L-olivose; dTDP-L-oleandrose; dTDP-4-oxo-2,6-dideoxy-D-glucose; dTDP-3-amino-3,6-dideoxy-D-glucose; dTDP-4-oxo-6-deoxy-D-allose; dTDP-4-oxo-2,6-dideoxy-L-mannose; dTDP-4-oxo-2,6-dideoxy-D-allose; dTDP-D-mycaminose; dTDP-3-amino-2,3,6-trideoxy-4-keto-D-glucose; dTDP-5-dimethyl-L-lyxose; dTDP-3-oxo-2,6-dideoxy-D-glucose; dTDP-2,6-dideoxy-D-kanosamine; dTDP-D-angolosamine; dTDP-4-oxo-2,3,6-trideoxy-D-glucose; dTDP-4-amino-2,3,4,6-tetradeoxy-D-glucose; dTDP-D-forosamine; dTDP-3-methyl-4-oxo-2,6-dideoxy-D-glucose; dTDP-3-amino-3,6-dideoxy-alpha-D-galactopyranose; dTDP-3-dimethylamino-3,6-dideoxy-alpha-D-galactopyranose; dTDP-3-dehydro-6-deoxy-alpha-D-galactopyranose; dTDP-3-acetamido-3,6-dideoxy-alpha-D-galactopyranose; dTDP-alpha-D-fucofuranose; dTDP-3-O-methyl-4-oxo-2,6-dideoxy-L-mannose; dTDP-3-N,N-dimethylamino-2,3,6-trideoxy-4-keto-D-glucose; dTDP-3-N,N-dimethylamino-4-oxo-2,3,6-trideoxy-L-allose; dTDP-4-hydroxyamino-4,6-dideoxy-alpha-D-glucose; dTDP-4-deoxy-4-thio-alpha-D-digitoxose; dTDP-3-O-methyl-beta-L-rhamnose; dTDP-4-oxo-alpha-D-xylose; dTDP-4-oxo-2-deoxy-alpha-D-pentos-2-ene; dTDP-4-oxo-2-deoxy-beta-L-xylose; dTDP-4-amino-2,4-dideoxy-beta-L-xylose; dTDP-4-methylamino-2,4-dideoxy-beta-L-xylose; dTDP-4-ethylamino-3-O-methyl-2,4-dideoxy-L-threo-pentopyranose; dTDP-3-methyl-4-oxo-alpha-D-ribopyranose; dTDP-madurosamine

Related pathways
  Amino sugar and nucleotide sugar metabolism; Streptomycin biosynthesis
